# DNA damage response > nucleotide excision repair (NER) > multi-functional TFIIh complex > core module > subunit TFB2

Organism: Oryza brachyantha
Source: MapMan bin assignment (PLAZA 5.0)

Genes assigned to this bin (1):
- LOC102707868 (general transcription and DNA repair factor IIH subunit TFB2)

Identifier: 14.6.3.2.5
Parent bin: DNA damage response > nucleotide excision repair (NER) > multi-functional TFIIh complex > core module
